Xanthomonas campestris pv. campestris 15-1

Carbohydrate-active enzymes of this genome, by CAZy family (locus or protein name [GenBank protein]).
Taxonomy ID: 340
Lineage: cellular organisms; Bacteria; Pseudomonadati; Pseudomonadota; Gammaproteobacteria; Lysobacterales; Lysobacteraceae; Xanthomonas; Xanthomonas campestris
Glycoside Hydrolases (GH) in 97 proteins; GlycosylTransferases (GT) in 53 proteins; Polysaccharide Lyases (PL) in 6 proteins; Carbohydrate Esterases (CE) in 9 proteins; Carbohydrate-Binding Modules (CBM) in 15 proteins

GH1
  JH296_18845 [WDK78735.1]
GH2
  JH296_14685 [WDK78021.1]
  JH296_06430 [WDK80298.1]
  JH296_05440 [WDK80125.1]
  JH296_21075 [WDK81303.1]
GH3
  JH296_13895 [WDK81197.1]
  JH296_21005 [WDK81301.1]
  JH296_15585 [WDK78170.1]
  JH296_14720 (fragment) [WDK78026.1]
  JH296_12150 [WDK77566.1]
  JH296_14550 (NagZ) [WDK77996.1]
  JH296_06425 [WDK80297.1]
  JH296_19440 [WDK78843.1]
GH5
  JH296_00445 [WDK79267.1]
  JH296_00440 [WDK81000.1]
  JH296_12135 [WDK77563.1]
  JH296_00450 [WDK79268.1]
GH5+CBM2
  JH296_03735 [WDK79826.1]
GH5+CBM63
  JH296_03655 [WDK79816.1]
GH6
  JH296_03660 [WDK81046.1]
  JH296_05450 (fragment) [WDK80127.1]
GH9
  JH296_09060 [WDK80745.1]
GH10
  JH296_21070 [WDK79124.1]
  JH296_21085 [WDK79126.1]
GH12
  JH296_04465 [WDK79948.1]
  JH296_04460 [WDK79947.1]
GH13
  JH296_08620 [WDK80674.1]
  JH296_04560 [WDK81063.1]
  JH296_01105 (TreS) [WDK79379.1]
  JH296_01100 [WDK79378.1]
  JH296_02535 (TreY) [WDK79626.1]
  JH296_17405 [WDK81243.1]
  JH296_08590 [WDK80669.1]
GH15
  JH296_20385 [WDK79010.1]
  JH296_15645 [WDK78182.1]
  JH296_05695 [WDK80169.1]
GH16
  JH296_15060 [WDK78079.1]
GH18
  JH296_06440 [WDK80300.1]
GH19
  JH296_08570 [WDK80667.1]
GH20
  JH296_06435 [WDK80299.1]
GH23
  JH296_09375 [WDK80803.1]
  JH296_08125 [WDK80593.1]
  JH296_04325 [WDK79923.1]
GH23+CBM50
  JH296_16175 [WDK78273.1]
GH28
  JH296_09670 [WDK80859.1]
  JH296_04065 [WDK79878.1]
GH29
  JH296_06445 [WDK80301.1]
  JH296_14715 [WDK78025.1]
GH30
  JH296_15650 [WDK78183.1]
GH31
  JH296_12245 [WDK77582.1]
GH33
  JH296_06340 [WDK80286.1]
GH35
  JH296_08930 [WDK80722.1]
  JH296_06410 [WDK80295.1]
  JH296_12250 [WDK77583.1]
GH37
  JH296_03690 (TreA) [WDK79819.1]
GH39
  JH296_20280 [WDK78989.1]
GH43
  JH296_21105 [WDK79129.1]
  JH296_08965 [WDK81134.1]
GH43+CBM91
  JH296_21000 [WDK81300.1]
  JH296_20780 [WDK79078.1]
  JH296_01190 [WDK79392.1]
  JH296_15115 [WDK81215.1]
GH51
  JH296_15045 [WDK78076.1]
GH53
  JH296_03405 [WDK79774.1]
  JH296_14680 [WDK78020.1]
GH67
  JH296_20985 [WDK81299.1]
GH73
  JH296_11330 (FlgJ) [WDK77421.1]
GH74
  JH296_12260 [WDK77585.1]
GH77
  JH296_02530 [WDK79625.1]
GH84
  JH296_10905 [WDK77347.1]
GH92
  JH296_15630 [WDK78179.1]
  JH296_00160 [WDK79219.1]
  JH296_04640 [WDK79980.1]
  JH296_06415 [WDK80296.1]
GH94
  JH296_20845 [WDK81297.1]
GH95
  JH296_12240 [WDK77581.1]
GH97
  JH296_05435 [WDK80124.1]
  JH296_08605 [WDK80671.1]
GH103
  JH296_04070 (MltB) [WDK79879.1]
  JH296_21300 [WDK79157.1]
GH113
  JH296_17765 [WDK78545.1]
GH121
  JH296_08960 [WDK80728.1]
GH125
  JH296_06420 [WDK81089.1]
GH144
  JH296_09985 [WDK80915.1]
GH146
  JH296_08985 [WDK80732.1]
GH158
  JH296_17455 [WDK78493.1]
GH186
  JH296_21225 [WDK79150.1]
GHnc
  JH296_18300 [WDK78637.1]
  JH296_08525 [WDK81121.1]
  JH296_14770 [WDK81208.1]
  JH296_15980 (MltG) [WDK78240.1]
  JH296_04075 [WDK79880.1]
GT1
  JH296_08770 [WDK80698.1]
  JH296_19715 [WDK78891.1]
GT2
  JH296_03765 (MdoH) [WDK79832.1]
  JH296_17775 [WDK78546.1]
  JH296_19080 [WDK78774.1]
  JH296_12655 [WDK77655.1]
  JH296_19650 [WDK78880.1]
  JH296_12810 [WDK77685.1]
  JH296_18110 [WDK78605.1]
  JH296_06580 [WDK80327.1]
  JH296_18685 [WDK78705.1]
  JH296_16040 (fragment) [WDK78250.1]
  JH296_16035 (fragment) [WDK78249.1]
  JH296_17785 [WDK78548.1]
  JH296_08760 [WDK80696.1]
  JH296_20415 [WDK79015.1]
GT2+GT2
  JH296_11410 [WDK77435.1]
GT2+GTnc
  JH296_06195 [WDK80260.1]
GT4
  JH296_04650 [WDK79982.1]
  JH296_08705 [WDK80687.1]
  JH296_18170 [WDK78613.1]
  JH296_16295 [WDK78286.1]
  JH296_12620 [WDK77649.1]
  JH296_18835 [WDK78733.1]
  JH296_12625 [WDK81180.1]
  JH296_18150 [WDK78611.1]
GT5
  JH296_02515 (GlgA) [WDK79622.1]
GT9
  JH296_16135 [WDK78267.1]
GT19
  JH296_14140 (LpxB) [WDK77921.1]
GT20
  JH296_05690 (OtsA) [WDK80168.1]
  JH296_05930 (GgpS) [WDK80215.1]
GT25
  JH296_01450 [WDK79442.1]
GT26
  JH296_08730 [WDK80691.1]
GT28
  JH296_17530 (MurG) [WDK78507.1]
GT30
  JH296_04665 (WaaA) [WDK79985.1]
GT32
  JH296_09085 [WDK80749.1]
  JH296_01085 [WDK79375.1]
GT41
  JH296_16775 [WDK78375.1]
GT51
  JH296_06200 (MrcB) [WDK80261.1]
  JH296_15790 (PbpC) [WDK78208.1]
  JH296_06575 (MtgA) [WDK80326.1]
  JH296_05120 [WDK80065.1]
GT70
  JH296_08720 [WDK80689.1]
GT84
  JH296_13940 [WDK77883.1]
GT94
  JH296_08710 [WDK80688.1]
GT119
  JH296_17535 (FtsW) [WDK78508.1]
  JH296_04000 (RodA) [WDK79872.1]
GT121
  JH296_19085 [WDK78775.1]
  JH296_04655 [WDK79983.1]
GTnc
  JH296_03570 [WDK79800.1]
  JH296_17810 [WDK78553.1]
  JH296_04395 [WDK79935.1]
PL1
  JH296_17955 (fragment) [WDK81256.1]
  JH296_06840 [WDK80370.1]
  JH296_17970 [WDK78579.1]
  JH296_17965 [WDK78578.1]
PL3
  JH296_14880 [WDK78049.1]
PL10
  JH296_01030 (PelA) [WDK79365.1]
CE4
  JH296_01895 (PuuE) [WDK79517.1]
CE8
  JH296_01025 [WDK79364.1]
  JH296_09675 [WDK80860.1]
CE9
  JH296_04305 (NagA) [WDK79921.1]
CE11
  JH296_17500 [WDK78501.1]
CE12
  JH296_01215 [WDK79397.1]
  JH296_01155 [WDK81013.1]
CE20
  JH296_12255 [WDK77584.1]
  JH296_20990 [WDK79116.1]
CBM48+GH13
  JH296_02545 (GlgX) [WDK79628.1]
  JH296_02525 (TreZ) [WDK79624.1]
  JH296_05545 (GlgX) [WDK80144.1]
  JH296_02520 [WDK79623.1]
  JH296_01110 (GlgB) [WDK79380.1]
CBM50
  JH296_19110 [WDK78780.1]
  JH296_19290 [WDK78814.1]
  JH296_12470 [WDK77621.1]